Organism: Grimontia hollisae CIP 101886. Proteins placed by automatic annotation (unreviewed entries).

Sub-pathway: D-fructose 6-phosphate from N-acetylneuraminate
Step 5 of 5: glucosamine-6-phosphate deaminase (EC 3.5.99.6). Genes: nagB (VHA_003215, D0IBT6)
  alpha-D-glucosamine 6-phosphate + H2O = beta-D-fructose 6-phosphate + NH4(+) [RHEA:12172]

Pathway: N-acetylneuraminate degradation (amino-sugar metabolism) in Grimontia hollisae CIP 101886.
